Cytoskeleton organisation > nuclear dynamics > nuclear movement
Setaria viridis, MapMan bin assignment (PLAZA 5.0)

Identifier: 20.4.2
Parent bin: Cytoskeleton organisation > nuclear dynamics
Child terms with annotated genes: Cytoskeleton organisation > nuclear dynamics > nuclear movement > SUN-WIP cytoskeleton-nucleoskeleton-linker complex (4); Cytoskeleton organisation > nuclear dynamics > nuclear movement > myosin-SUN-WIP adaptor (WIT) (2)

Cytoskeleton organisation > nuclear dynamics > nuclear movement > SUN-WIP cytoskeleton-nucleoskeleton-linker complex (4):
- LOC117853505 (SUN domain-containing protein 2)
- LOC117860747 (WPP domain-interacting protein 2)
- LOC117842308 (WPP domain-interacting protein 2)
- LOC117857068 (SUN domain-containing protein 1)

Cytoskeleton organisation > nuclear dynamics > nuclear movement > myosin-SUN-WIP adaptor (WIT) (2):
LOC117848971 LOC117857979
